Pyridoxine 5'-phosphate biosynthesis in Sphingobium boeckii

Class: Cofactor biosynthesis. Proteins placed by automatic annotation (unreviewed entries).

Sub-pathway: pyridoxine 5'-phosphate from D-erythrose 4-phosphate
Step 4 of 5: 4-hydroxythreonine-4-phosphate dehydrogenase (EC 1.1.1.262). Genes: pdxA (FHS49_003392, A0A7W9EFQ7)
  4-(phosphooxy)-L-threonine + NAD(+) = 3-amino-2-oxopropyl phosphate + CO2 + NADH [RHEA:32275]
Step 5 of 5: pyridoxine 5'-phosphate synthase (EC 2.6.99.2). Genes: pdxJ (FHS49_000186, A0A7W9AEM0)
  3-amino-2-oxopropyl phosphate + 1-deoxy-D-xylulose 5-phosphate = pyridoxine 5'-phosphate + phosphate + 2 H2O + H(+) [RHEA:15265]
